UDP-N-acetyl-alpha-D-glucosamine biosynthesis in Polynucleobacter victoriensis

Class: Nucleotide-sugar biosynthesis. Proteins placed by automatic annotation (unreviewed entries).

Sub-pathway: UDP-N-acetyl-alpha-D-glucosamine from N-acetyl-alpha-D-glucosamine 1-phosphate
Step 1 of 1: UDP-N-acetylglucosamine diphosphorylase (EC 2.7.7.23); glucosamine-1-phosphate N-acetyltransferase (EC 2.3.1.157). Genes: glmU (SAMN06295916_0989, A0A212TD35)
  N-acetyl-alpha-D-glucosamine 1-phosphate + UTP + H(+) = UDP-N-acetyl-alpha-D-glucosamine + diphosphate [RHEA:13509]
  alpha-D-glucosamine 1-phosphate + acetyl-CoA = N-acetyl-alpha-D-glucosamine 1-phosphate + CoA + H(+) [RHEA:13725]
